Organism: Vibrio palustris. Proteins placed by automatic annotation (unreviewed entries).

Member: 3-deoxy-8-phosphooctulonate synthase (EC 2.5.1.55). Genes: kdsA (VPAL9027_00234, A0A1R4B070)
  D-arabinose 5-phosphate + phosphoenolpyruvate + H2O = 3-deoxy-alpha-D-manno-2-octulosonate-8-phosphate + phosphate [RHEA:14053]
Member: Kdo2-lipid IVA acyltransferase (EC 2.3.1.241). Genes: htrB (VPAL9027_01534, A0A1R4B3T0)
  an alpha-Kdo-(2->4)-alpha-Kdo-(2->6)-lipid IVA + a fatty acyl-[ACP] = an alpha-Kdo-(2->4)-alpha-Kdo-(2->6)-(acyl)-lipid IVA + holo-[ACP] [RHEA:69396]
Member: acyl-Kdo2-lipid IVA acyltransferase (EC 2.3.1.243). Genes: msbB (VPAL9027_01515, A0A1R4B3Q5)
  an alpha-Kdo-(2->4)-alpha-Kdo-(2->6)-(acyl)-lipid IVA + a fatty acyl-[ACP] = an alpha-Kdo-(2->4)-alpha-Kdo-(2->6)-lipid A + holo-[ACP] [RHEA:69400]

Pathway: lipopolysaccharide biosynthesis (bacterial outer membrane biogenesis) in Vibrio palustris.
